# Cysteine and methionine metabolism - Mycolicibacterium austroafricanum
KEGG pathway maus00270
Organism: Mycolicibacterium austroafricanum (Prokaryotes > Bacteria > Actinomycetota > Mycolicibacterium)
Derived from the reference map by orthology, which does not show that the pathway is active here.
Only part of this genome's gene assignments is listed here.
Class: Metabolism > Amino acid metabolism

[Reactions]
* 5'-Methylthioadenosine => S-Methyl-5-thio-D-ribose 1-phosphate. 5'-Methylthioadenosine + Orthophosphate <=> Adenine + S-Methyl-5-thio-D-ribose 1-phosphate (R01402, EC 2.4.2.28). Catalysed by purine-nucleoside/S-methyl-5'-thioadenosine phosphorylase / adenosine deaminase: pgeF (JN090_17565).
* L-Aspartate 4-semialdehyde <=> L-Homoserine. L-Homoserine + NAD+ <=> L-Aspartate 4-semialdehyde + NADH + H+ (R01773, EC 1.1.1.3). Catalysed by homoserine dehydrogenase: JN090_21250.
* L-Aspartate 4-semialdehyde <=> L-Homoserine. L-Homoserine + NADP+ <=> L-Aspartate 4-semialdehyde + NADPH + H+ (R01775, EC 1.1.1.3). Catalysed by homoserine dehydrogenase: JN090_21250.
* L-Cystathionine => L-Homocysteine. L-Cystathionine + H2O <=> L-Homocysteine + Ammonia + Pyruvate (R01286, EC 4.4.1.13). Catalysed by cysteine-S-conjugate beta-lyase: JN090_04560.
* L-Homocysteine => L-Methionine. 5-Methyltetrahydrofolate + L-Homocysteine <=> Tetrahydrofolate + L-Methionine (R00946, EC 2.1.1.13). Catalysed by 5-methyltetrahydrofolate--homocysteine methyltransferase: metH (JN090_16585).
* L-Cystathionine <=> L-Cysteine. L-Cystathionine + H2O <=> L-Cysteine + Ammonia + 2-Oxobutanoate (R01001, EC 4.4.1.1). Catalysed by cystathionine gamma-lyase: JN090_09670.
* 5'-Methylthioadenosine => 5'-S-Methyl-5'-thioinosine. 5'-Methylthioadenosine + H2O <=> 5'-S-Methyl-5'-thioinosine + Ammonia (R09660, EC 3.5.4.31). Catalysed by 5-methylthioadenosine/S-adenosylhomocysteine deaminase: JN090_15080.
* S-Inosyl-L-homocysteine => S-Adenosyl-L-homocysteine. S-Adenosyl-L-homocysteine + H2O <=> S-Inosyl-L-homocysteine + Ammonia (R00193, EC 3.5.4.28). Catalysed by 5-methylthioadenosine/S-adenosylhomocysteine deaminase: JN090_15080.
* (S)-2-Aminobutanoate => gamma-L-Glutamyl-L-2-aminobutyrate. ATP + L-Glutamate + (S)-2-Aminobutanoate <=> ADP + Orthophosphate + gamma-L-Glutamyl-L-2-aminobutyrate (R10993, EC 6.3.2.2). Catalysed by glutamate---cysteine ligase: egtA (JN090_27420).
* L-Cysteine <=> Pyruvate. L-Cysteine + H2O <=> Hydrogen sulfide + Pyruvate + Ammonia (R00782, EC 4.4.1.1, 4.4.1.13). Catalysed by cystathionine gamma-lyase: JN090_09670; cysteine-S-conjugate beta-lyase: JN090_04560.
* Mercaptopyruvate => 3-Mercaptolactate. 3-Mercaptolactate + NAD+ <=> Mercaptopyruvate + NADH + H+ (R03104, EC 1.1.1.27). Catalysed by L-lactate dehydrogenase: JN090_01710.
* Mercaptopyruvate => Pyruvate. Mercaptopyruvate + Thioredoxin <=> Hydrogen sulfide + Pyruvate + Thioredoxin disulfide (R03105, EC 2.8.1.2). Catalysed by thiosulfate/3-mercaptopyruvate sulfurtransferase: JN090_25340, JN090_26660.
* L-Cystine => Thiocysteine. L-Cystine + H2O <=> Pyruvate + Ammonia + Thiocysteine (R02408, EC 4.4.1.1, 4.4.1.13). Catalysed by cystathionine gamma-lyase: JN090_09670; cysteine-S-conjugate beta-lyase: JN090_04560.
* (2R)-3-Sulfolactate <=> 3-Sulfopyruvate. (2R)-3-Sulfolactate + NAD+ <=> 3-Sulfopyruvate + NADH + H+ (R07136, EC 1.1.1.37). Catalysed by malate dehydrogenase: JN090_14615.
